A KEGG organism pathway
Organism: Aquidulcibacter paucihalophilus (Prokaryotes > Bacteria > Alphaproteobacteria > Aquidulcibacter)
The steps and any description are KEGG's general ones. This genome's genes are matched to them by orthology.

Reaction sequence 1 (genes listed for only part of it):
1) Chorismate <=> 4-Hydroxybenzoate. Reaction R01302. No gene is listed for this step.
2) 4-Hydroxybenzoate + all-trans-Polyprenyl diphosphate => 4-Hydroxy-3-polyprenylbenzoate. all-trans-Polyprenyl diphosphate + 4-Hydroxybenzoate <=> 4-Hydroxy-3-polyprenylbenzoate + Diphosphate (R05000, EC 2.5.1.39). Catalysed by 4-hydroxybenzoate polyprenyltransferase: KB221_03400.
3) 4-Hydroxy-3-polyprenylbenzoate => 2-Polyprenylphenol. 2-Polyprenylphenol + CO2 <=> 4-Hydroxy-3-polyprenylbenzoate (R04985, EC 4.1.1.98). Catalysed by 4-hydroxy-3-polyprenylbenzoate decarboxylase: KB221_05330; flavin prenyltransferase: KB221_10215.
4) 2-Polyprenylphenol => 2-Polyprenyl-6-hydroxyphenol. Reaction R08768. No gene is listed for this step.
5) 2-Polyprenyl-6-hydroxyphenol => 2-Polyprenyl-6-methoxyphenol. 2-Polyprenyl-6-hydroxyphenol + S-Adenosyl-L-methionine <=> 2-Polyprenyl-6-methoxyphenol + S-Adenosyl-L-homocysteine (R08769, EC 2.1.1.222). Catalysed by 2-polyprenyl-6-hydroxyphenyl methylase / 3-demethylubiquinone-9 3-methyltransferase: ubiG (KB221_02340).
6) 2-Polyprenyl-6-methoxyphenol => 2-Methoxy-6-all-trans-polyprenyl-1,4-benzoquinol. 2-Polyprenyl-6-methoxyphenol + Oxygen <=> 2-Methoxy-6-all-trans-polyprenyl-1,4-benzoquinol + H2O (R12658, EC 1.14.13.-). Catalysed by 2-octaprenyl-6-methoxyphenol hydroxylase: KB221_01265.
7) 2-Methoxy-6-all-trans-polyprenyl-1,4-benzoquinol => 5-Methoxy-2-methyl-3-(all-trans-polyprenyl)benzene-1,4-diol. S-Adenosyl-L-methionine + 2-Methoxy-6-all-trans-polyprenyl-1,4-benzoquinol <=> S-Adenosyl-L-homocysteine + 5-Methoxy-2-methyl-3-(all-trans-polyprenyl)benzene-1,4-diol (R09737, EC 2.1.1.201). Catalysed by demethylmenaquinone methyltransferase / 2-methoxy-6-polyprenyl-1,4-benzoquinol methylase: KB221_00360.
8) 5-Methoxy-2-methyl-3-(all-trans-polyprenyl)benzene-1,4-diol => 3-Demethylubiquinol. 5-Methoxy-2-methyl-3-(all-trans-polyprenyl)benzene-1,4-diol + Reduced acceptor + Oxygen <=> 3-Demethylubiquinol + Acceptor + H2O (R12067, EC 1.14.99.60). Catalysed by 3-demethoxyubiquinol 3-hydroxylase: KB221_00100.
9) 3-Demethylubiquinol => Ubiquinol. S-Adenosyl-L-methionine + 3-Demethylubiquinol <=> S-Adenosyl-L-homocysteine + Ubiquinol (R12657, EC 2.1.1.64). Catalysed by 2-polyprenyl-6-hydroxyphenyl methylase / 3-demethylubiquinone-9 3-methyltransferase: ubiG.

Further reactions:
* Demethylmenaquinol => Menaquinol. Demethylmenaquinol + S-Adenosyl-L-methionine <=> Menaquinol + S-Adenosyl-L-homocysteine (R09736, EC 2.1.1.163). Catalysed by demethylmenaquinone methyltransferase / 2-methoxy-6-polyprenyl-1,4-benzoquinol methylase: KB221_00360.
* Phylloquinone => Phylloquinol. Phylloquinone + NADH + H+ <=> Phylloquinol + NAD+ (R03816, EC 1.6.5.2). Catalysed by NAD(P)H dehydrogenase (quinone): KB221_08370.
* Links 2-Polyprenyl-3-methyl-6-methoxy-1,4-benzoquinone and 2-Polyprenyl-3-methyl-5-hydroxy-6-methoxy-1,4-benzoquinone. 2-Polyprenyl-3-methyl-6-methoxy-1,4-benzoquinone + Reduced acceptor + Oxygen <=> 2-Polyprenyl-3-methyl-5-hydroxy-6-methoxy-1,4-benzoquinone + Acceptor + H2O (R08775, EC 1.14.13.-). Catalysed by 3-demethoxyubiquinol 3-hydroxylase: KB221_00100.
* Menaquinone => Menaquinol. Menaquinone + H+ + NADH <=> Menaquinol + NAD+ (R02964, EC 1.6.5.2). Catalysed by NAD(P)H dehydrogenase (quinone): KB221_08370.
* 3-(4-Hydroxyphenyl)pyruvate => Homogentisate. 3-(4-Hydroxyphenyl)pyruvate + Oxygen <=> Homogentisate + CO2 (R02521, EC 1.13.11.27). Catalysed by 4-hydroxyphenylpyruvate dioxygenase: hppD (KB221_14315).
* 4-Hydroxybenzoyl-CoA => 4-Hydroxybenzoate. 4-Hydroxybenzoyl-CoA + H2O <=> 4-Hydroxybenzoate + CoA (R01301, EC 3.1.2.23). Catalysed by 4-hydroxybenzoyl-CoA thioesterase: KB221_11990.
* 2-Polyprenyl-6-methoxyphenol + Oxygen <=> 2-Polyprenyl-6-methoxy-1,4-benzoquinone + H2O (R08773, EC 1.14.13.-). Catalysed by 2-octaprenyl-6-methoxyphenol hydroxylase: KB221_01265.
* 2-Polyprenyl-6-methoxy-1,4-benzoquinone + S-Adenosyl-L-methionine <=> 2-Polyprenyl-3-methyl-6-methoxy-1,4-benzoquinone + S-Adenosyl-L-homocysteine (R08774). Catalysed by demethylmenaquinone methyltransferase / 2-methoxy-6-polyprenyl-1,4-benzoquinol methylase: KB221_00360.

This pathway is Ubiquinone and other terpenoid-quinone biosynthesis - Aquidulcibacter paucihalophilus.
KEGG pathway apah00130
Class: Metabolism > Metabolism of cofactors and vitamins
